# RNA processing > pre-mRNA splicing > spliceosome-associated non-snRNP MOS4-associated complex (MAC) > associated components > component SKIP/MAC6

Organism: Cardamine hirsuta
Source: MapMan bin assignment (PLAZA 5.0)

Genes assigned to this bin (3):
- CARHR203500
- CARHR070650
- CARHR019020

Identifier: 16.2.5.2.2
Parent bin: RNA processing > pre-mRNA splicing > spliceosome-associated non-snRNP MOS4-associated complex (MAC) > associated components
